Organism: Magnolia biondii
Source: MapMan bin assignment (PLAZA 5.0)

Nuclear-encoded organellar (1):
MBI15_g27200_MAGBIO

Plastid-encoded (PEP) complex (25):
MBI03_g48069_MAGBIO, MBI15_g17558_MAGBIO, MBI08_g33782_MAGBIO, MBI14_g28606_MAGBIO, MBI02_g18932_MAGBIO, MBI15_g45678_MAGBIO, MBI07_g09578_MAGBIO, MBI15_g16616_MAGBIO, MBI11_g07407_MAGBIO, MBI14_g28586_MAGBIO, MBI18_g45367_MAGBIO, MBI15_g21026_MAGBIO, MBI16_g03097_MAGBIO, MBI04_g21138_MAGBIO, MBI15_g14835_MAGBIO, MBI04_g27236_MAGBIO, MBI14_g11597_MAGBIO, MBI03_g28486_MAGBIO, MBI14_g19446_MAGBIO, MBI07_g22621_MAGBIO, MBI03_g39652_MAGBIO, MBI14_g19448_MAGBIO, MBI06_g33738_MAGBIO, MBI04_g03358_MAGBIO, MBI13_g23031_MAGBIO

MapMan bin: RNA biosynthesis > organelle machinery > RNA polymerase activities
Identifier: 15.6.1
Parent bin: RNA biosynthesis > organelle machinery
Child terms with annotated genes: RNA biosynthesis > organelle machinery > RNA polymerase activities > nuclear-encoded organellar RNA polymerase (NEP) (1); RNA biosynthesis > organelle machinery > RNA polymerase activities > plastid-encoded RNA polymerase (PEP) complex (25)
